Organism: Bos mutus. Proteins placed by automatic annotation (unreviewed entries).

Member: diacylglycerol kinase (ATP) (EC 2.7.1.107). Genes: E5288_WYG020055 (A0A6B0SEM5)
  a 1,2-diacyl-sn-glycerol + ATP = a 1,2-diacyl-sn-glycero-3-phosphate + ADP + H(+) [RHEA:10272]
  1,2-di-(9Z-octadecenoyl)-sn-glycerol + ATP = 1,2-di-(9Z-octadecenoyl)-sn-glycero-3-phosphate + ADP + H(+) [RHEA:40327]
Member: diacylglycerol kinase (ATP) (EC 2.7.1.107). Genes: E5288_WYG001455 (A0A6B0R2Y7)
  a 1,2-diacyl-sn-glycerol + ATP = a 1,2-diacyl-sn-glycero-3-phosphate + ADP + H(+) [RHEA:10272]
  1,2-di-(9Z-octadecenoyl)-sn-glycerol + ATP = 1,2-di-(9Z-octadecenoyl)-sn-glycero-3-phosphate + ADP + H(+) [RHEA:40327]
  1-octadecanoyl-2-(5Z,8Z,11Z,14Z-eicosatetraenoyl)-sn-glycerol + ATP = 1-octadecanoyl-2-(5Z,8Z,11Z,14Z-eicosatetraenoyl)-sn-glycero-3-phosphate + ADP + H(+) [RHEA:40323]
  1,2-didecanoyl-sn-glycerol + ATP = 1,2-didecanoyl-sn-glycero-3-phosphate + ADP + H(+) [RHEA:43428]
Member: diacylglycerol kinase (ATP) (EC 2.7.1.107); alkylglycerol kinase (EC 2.7.1.93). Genes: E5288_WYG010040 (A0A6B0S0E4)
  a 1,2-diacyl-sn-glycerol + ATP = a 1,2-diacyl-sn-glycero-3-phosphate + ADP + H(+) [RHEA:10272]
  1,2-di-(9Z-octadecenoyl)-sn-glycerol + ATP = 1,2-di-(9Z-octadecenoyl)-sn-glycero-3-phosphate + ADP + H(+) [RHEA:40327]
  1-octadecanoyl-2-(5Z,8Z,11Z,14Z-eicosatetraenoyl)-sn-glycerol + ATP = 1-octadecanoyl-2-(5Z,8Z,11Z,14Z-eicosatetraenoyl)-sn-glycero-3-phosphate + ADP + H(+) [RHEA:40323]
  1,2-didecanoyl-sn-glycerol + ATP = 1,2-didecanoyl-sn-glycero-3-phosphate + ADP + H(+) [RHEA:43428]
  a 1-O-alkyl-sn-glycerol + ATP = a 1-O-alkyl-sn-glycero-3-phosphate + ADP + H(+) [RHEA:16937]
  1-O-hexadecyl-sn-glycerol + ATP = 1-O-hexadecyl-sn-glycero-3-phosphate + ADP + H(+) [RHEA:41672]
  1-O-alkyl-2-acyl-sn-glycerol + ATP = 1-O-alkyl-2-acyl-sn-glycero-3-phosphate + ADP + H(+) [RHEA:44072]
  1-O-hexadecyl-2-acetyl-sn-glycerol + ATP = 1-O-hexadecyl-2-acetyl-sn-glycero-3-phosphate + ADP + H(+) [RHEA:41676]
  1-O-hexadecyl-2-(9Z-octadecenoyl)-sn-glycerol + ATP = 1-O-hexadecyl-2-(9Z-octadecenoyl)-sn-glycero-3-phosphate + ADP + H(+) [RHEA:40407]
  1-O-hexadecyl-2-(5Z,8Z,11Z,14Z-eicosatetraenoyl)-sn-glycerol + ATP = 1-O-hexadecyl-2-(5Z,8Z,11Z,14Z-eicosatetraenoyl)-sn-glycero-3-phosphate + ADP + H(+) [RHEA:40403]
  1-hexadecanoyl-2-(9Z-octadecenoyl)-sn-glycerol + ATP = 1-hexadecanoyl-2-(9Z-octadecenoyl)-sn-glycero-3-phosphate + ADP + H(+) [RHEA:43416]
  1-eicosanoyl-2-(5Z,8Z,11Z,14Z)-eicosatetraenoyl-sn-glycerol + ATP = 1-eicosanoyl-2-(5Z,8Z,11Z,14Z)-eicosatetraenoyl-sn-glycero-3-phosphate + ADP + H(+) [RHEA:40331]
  1,2-di-(5Z,8Z,11Z,14Z)-eicosatetraenoyl-sn-glycerol + ATP = 1,2-di-(5Z,8Z,11Z,14Z)-eicosatetraenoyl-sn-glycero-3-phosphate + ADP + H(+) [RHEA:40351]
  1-hexadecanoyl-2-(5Z,8Z,11Z,14Z-eicosatetraenoyl)-sn-glycerol + ATP = 1-hexadecanoyl-2-(5Z,8Z,11Z,14Z-eicosatetraenoyl)-sn-glycero-3-phosphate + ADP + H(+) [RHEA:40335]
  1,2-ditetradecanoyl-sn-glycerol + ATP = 1,2-ditetradecanoyl-sn-glycero-3-phosphate + ADP + H(+) [RHEA:43444]
  1-(9Z-octadecenoyl)-2-hexadecanoyl-sn-glycerol + ATP = 1-(9Z)-octadecenoyl-2-hexadecanoyl-sn-glycero-3-phosphate + ADP + H(+) [RHEA:43420]
  1-octadecanoyl-2-(4Z,7Z,10Z,13Z,16Z,19Z-docosahexaenoyl)-sn-glycerol + ATP = 1-octadecanoyl-2-(4Z,7Z,10Z,13Z,16Z,19Z-docosahexaenoyl)-sn-glycero-3-phosphate + ADP + H(+) [RHEA:40359]
  1-octadecanoyl-2-(9Z-octadecenoyl)-sn-glycerol + ATP = 1-octadecanoyl-2-(9Z-octadecenoyl)-sn-glycero-3-phosphate + ADP + H(+) [RHEA:43424]
Member: diacylglycerol kinase (ATP) (EC 2.7.1.107); alkylglycerol kinase (EC 2.7.1.93). Genes: E5288_WYG018380 (A0A6B0S6R5)
  a 1,2-diacyl-sn-glycerol + ATP = a 1,2-diacyl-sn-glycero-3-phosphate + ADP + H(+) [RHEA:10272]
  1,2-di-(9Z-octadecenoyl)-sn-glycerol + ATP = 1,2-di-(9Z-octadecenoyl)-sn-glycero-3-phosphate + ADP + H(+) [RHEA:40327]
  1-octadecanoyl-2-(5Z,8Z,11Z,14Z-eicosatetraenoyl)-sn-glycerol + ATP = 1-octadecanoyl-2-(5Z,8Z,11Z,14Z-eicosatetraenoyl)-sn-glycero-3-phosphate + ADP + H(+) [RHEA:40323]
  1,2-didecanoyl-sn-glycerol + ATP = 1,2-didecanoyl-sn-glycero-3-phosphate + ADP + H(+) [RHEA:43428]
  a 1-O-alkyl-sn-glycerol + ATP = a 1-O-alkyl-sn-glycero-3-phosphate + ADP + H(+) [RHEA:16937]
  1-O-alkyl-2-acyl-sn-glycerol + ATP = 1-O-alkyl-2-acyl-sn-glycero-3-phosphate + ADP + H(+) [RHEA:44072]
  1-O-hexadecyl-2-acetyl-sn-glycerol + ATP = 1-O-hexadecyl-2-acetyl-sn-glycero-3-phosphate + ADP + H(+) [RHEA:41676]
  1-O-hexadecyl-sn-glycerol + ATP = 1-O-hexadecyl-sn-glycero-3-phosphate + ADP + H(+) [RHEA:41672]
  1-O-hexadecyl-2-(5Z,8Z,11Z,14Z-eicosatetraenoyl)-sn-glycerol + ATP = 1-O-hexadecyl-2-(5Z,8Z,11Z,14Z-eicosatetraenoyl)-sn-glycero-3-phosphate + ADP + H(+) [RHEA:40403]
  1-hexadecanoyl-2-(9Z-octadecenoyl)-sn-glycerol + ATP = 1-hexadecanoyl-2-(9Z-octadecenoyl)-sn-glycero-3-phosphate + ADP + H(+) [RHEA:43416]
  1-O-hexadecyl-2-(9Z-octadecenoyl)-sn-glycerol + ATP = 1-O-hexadecyl-2-(9Z-octadecenoyl)-sn-glycero-3-phosphate + ADP + H(+) [RHEA:40407]
  1,2-dihexadecanoyl-sn-glycerol + ATP = 1,2-dihexadecanoyl-sn-glycero-3-phosphate + ADP + H(+) [RHEA:63324]
  2-(9Z-octadecenoyl)-glycerol + ATP = 2-(9Z-octadecenoyl)-sn-glycero-3-phosphate + ADP + H(+) [RHEA:63328]
Member: diacylglycerol kinase (ATP) (EC 2.7.1.107). Genes: E5288_WYG021458 (A0A6B0R425)
  a 1,2-diacyl-sn-glycerol + ATP = a 1,2-diacyl-sn-glycero-3-phosphate + ADP + H(+) [RHEA:10272]
  1,2-di-(9Z-octadecenoyl)-sn-glycerol + ATP = 1,2-di-(9Z-octadecenoyl)-sn-glycero-3-phosphate + ADP + H(+) [RHEA:40327]
  1-octadecanoyl-2-(5Z,8Z,11Z,14Z-eicosatetraenoyl)-sn-glycerol + ATP = 1-octadecanoyl-2-(5Z,8Z,11Z,14Z-eicosatetraenoyl)-sn-glycero-3-phosphate + ADP + H(+) [RHEA:40323]
  1,2-didecanoyl-sn-glycerol + ATP = 1,2-didecanoyl-sn-glycero-3-phosphate + ADP + H(+) [RHEA:43428]
  1-octadecanoyl-2-(9Z,12Z)-octadecadienoyl-sn-glycerol + ATP = 1-octadecanoyl-2-(9Z,12Z-octadecadienoyl)-sn-glycero-3-phosphate + ADP + H(+) [RHEA:40339]
Member: diacylglycerol O-acyltransferase (EC 2.3.1.20); retinol O-fatty-acyltransferase (EC 2.3.1.76). Genes: E5288_WYG022338 (A0A6B0S0P9)
  1,2-di-(9Z-octadecenoyl)-glycerol + (9Z)-octadecenoate + H(+) = 1,2,3-tri-(9Z-octadecenoyl)-glycerol + H2O [RHEA:38379]
  1,2-di-(9Z-octadecenoyl)-sn-glycerol + hexadecanoyl-CoA = 1,2-di-(9Z)-octadecenoyl-3-hexadecanoyl-sn-glycerol + CoA [RHEA:38163]
  an acyl-CoA + a 1,2-diacyl-sn-glycerol = a triacyl-sn-glycerol + CoA [RHEA:10868]
  1-O-(9Z-octadecenyl)-glycerol + (9Z)-octadecenoyl-CoA = 1-O-(9Z-octadecyl)-3-(9Z-octadecenoyl)-glycerol + CoA [RHEA:55340]
  2-(9Z-octadecenoyl)-glycerol + (9Z)-octadecenoyl-CoA = 1,2-di-(9Z-octadecenoyl)-sn-glycerol + CoA [RHEA:37911]
  1-(9Z-octadecenoyl)-glycerol + (9Z)-octadecenoyl-CoA = 1,2-di-(9Z-octadecenoyl)-glycerol + CoA [RHEA:37915]
  1-octadecanoyl-2-(5Z,8Z,11Z,14Z-eicosatetraenoyl)-sn-glycerol + (9Z)-octadecenoyl-CoA = 1-octadecanoyl-2-(5Z,8Z,11Z,14Z)-eicosatetraenoyl-3-(9Z)-octadecenoyl-sn-glycerol + CoA [RHEA:38307]
  2,3-di-(9Z)-octadecenoyl-sn-glycerol + (9Z)-octadecenoyl-CoA = 1,2,3-tri-(9Z-octadecenoyl)-glycerol + CoA [RHEA:38439]
  1-O-(9Z-octadecyl)-3-(9Z-octadecenoyl)-glycerol + (9Z)-octadecenoyl-CoA = 1-O-(9Z-octadecenyl)-2,3-di-(9Z-octadecenoyl)glycerol + CoA [RHEA:55344]
  1,3-di-(9Z-octadecenoyl)-glycerol + (9Z)-octadecenoyl-CoA = 1,2,3-tri-(9Z-octadecenoyl)-glycerol + CoA [RHEA:38435]
  2-(9Z-octadecenoyl)-glycerol + hexadecanoyl-CoA = 1-hexadecanoyl-2-(9Z-octadecenoyl)-sn-glycerol + CoA [RHEA:38071]
  13-cis-retinol + hexadecanoyl-CoA = 13-cis-retinyl hexadecanoate + CoA [RHEA:55296]
  hexadecane-1,2-diol + 2 hexadecanoyl-CoA = 1,2-O,O-dihexadecanoyl-1,2-hexadecanediol + 2 CoA [RHEA:38211]
  hexadecan-1-ol + hexadecanoyl-CoA = hexadecyl hexadecanoate + CoA [RHEA:38167]
  all-trans-retinol + hexadecanoyl-CoA = all-trans-retinyl hexadecanoate + CoA [RHEA:38175]
  all-trans-retinol + an acyl-CoA = an all-trans-retinyl ester + CoA [RHEA:11488]
  hexadecane-1,2-diol + hexadecanoyl-CoA = 2-hydroxyhexadecyl hexadecanoate + CoA [RHEA:38171]
  1,2-di-(9Z-octadecenoyl)-sn-glycerol + (9Z)-octadecenoyl-CoA = 1,2,3-tri-(9Z-octadecenoyl)-glycerol + CoA [RHEA:38219]
Member: diacylglycerol kinase (ATP) (EC 2.7.1.107). Genes: E5288_WYG006351 (A0A6B0QTN1), E5288_WYG016790 (A0A6B0R4W1)
  1,2-di-(9Z-octadecenoyl)-sn-glycerol + ATP = 1,2-di-(9Z-octadecenoyl)-sn-glycero-3-phosphate + ADP + H(+) [RHEA:40327]
  a 1,2-diacyl-sn-glycerol + ATP = a 1,2-diacyl-sn-glycero-3-phosphate + ADP + H(+) [RHEA:10272]
Member: diacylglycerol kinase (ATP) (EC 2.7.1.107). Genes: E5288_WYG022109 (A0A6B0S5F3)
  1,2-di-(9Z-octadecenoyl)-sn-glycerol + ATP = 1,2-di-(9Z-octadecenoyl)-sn-glycero-3-phosphate + ADP + H(+) [RHEA:40327]
  a 1,2-diacyl-sn-glycerol + ATP = a 1,2-diacyl-sn-glycero-3-phosphate + ADP + H(+) [RHEA:10272]
  1-octadecanoyl-2-(5Z,8Z,11Z,14Z-eicosatetraenoyl)-sn-glycerol + ATP = 1-octadecanoyl-2-(5Z,8Z,11Z,14Z-eicosatetraenoyl)-sn-glycero-3-phosphate + ADP + H(+) [RHEA:40323]
Member: diacylglycerol kinase (ATP) (EC 2.7.1.107). Genes: E5288_WYG020794 (L8I0J1)
  1,2-di-(9Z-octadecenoyl)-sn-glycerol + ATP = 1,2-di-(9Z-octadecenoyl)-sn-glycero-3-phosphate + ADP + H(+) [RHEA:40327]
  a 1,2-diacyl-sn-glycerol + ATP = a 1,2-diacyl-sn-glycero-3-phosphate + ADP + H(+) [RHEA:10272]
  1-octadecanoyl-2-(9Z,12Z)-octadecadienoyl-sn-glycerol + ATP = 1-octadecanoyl-2-(9Z,12Z-octadecadienoyl)-sn-glycero-3-phosphate + ADP + H(+) [RHEA:40339]
  1-eicosanoyl-2-(5Z,8Z,11Z,14Z)-eicosatetraenoyl-sn-glycerol + ATP = 1-eicosanoyl-2-(5Z,8Z,11Z,14Z)-eicosatetraenoyl-sn-glycero-3-phosphate + ADP + H(+) [RHEA:40331]
  1,2-di-(5Z,8Z,11Z,14Z)-eicosatetraenoyl-sn-glycerol + ATP = 1,2-di-(5Z,8Z,11Z,14Z)-eicosatetraenoyl-sn-glycero-3-phosphate + ADP + H(+) [RHEA:40351]
  1-hexadecanoyl-2-(5Z,8Z,11Z,14Z-eicosatetraenoyl)-sn-glycerol + ATP = 1-hexadecanoyl-2-(5Z,8Z,11Z,14Z-eicosatetraenoyl)-sn-glycero-3-phosphate + ADP + H(+) [RHEA:40335]
  1,2-di-(9Z,12Z-octadecadienoyl)-sn-glycerol + ATP = 1,2-di-(9Z,12Z-octadecadienoyl)-sn-glycero-3-phosphate + ADP + H(+) [RHEA:40355]
Member: diacylglycerol kinase (ATP) (EC 2.7.1.107); ceramide kinase (EC 2.7.1.138); acylglycerol kinase (EC 2.7.1.94). Genes: E5288_WYG020356 (A0A6B0S8H7)
  1,2-di-(9Z-octadecenoyl)-sn-glycerol + ATP = 1,2-di-(9Z-octadecenoyl)-sn-glycero-3-phosphate + ADP + H(+) [RHEA:40327]
  a 1,2-diacyl-sn-glycerol + ATP = a 1,2-diacyl-sn-glycero-3-phosphate + ADP + H(+) [RHEA:10272]
  1-(9Z-octadecenoyl)-sn-glycerol + ATP = 1-(9Z-octadecenoyl)-sn-glycero-3-phosphate + ADP + H(+) [RHEA:41079]
  1-hexadecanoyl-sn-glycerol + ATP = 1-hexadecanoyl-sn-glycero-3-phosphate + ADP + H(+) [RHEA:43308]
  N-(hexanoyl)sphing-4-enine + ATP = N-hexanoylsphing-4-enine 1-phosphate + ADP + H(+) [RHEA:43312]
  2-(5Z,8Z,11Z,14Z-eicosatetraenoyl)-glycerol + ATP = 2-(5Z,8Z,11Z,14Z-eicosatetraenoyl)-sn-glycero-3-phosphate + ADP + H(+) [RHEA:43316]
  an N-acylsphing-4-enine + ATP = an N-acylsphing-4-enine 1-phosphate + ADP + H(+) [RHEA:17929]
  a 2-acylglycerol + ATP = a 2-acyl-sn-glycerol 3-phosphate + ADP + H(+) [RHEA:39847]
  a monoacylglycerol + ATP = a monoacyl-sn-glycero-3-phosphate + ADP + H(+) [RHEA:19293]
  a 1-acyl-sn-glycerol + ATP = a 1-acyl-sn-glycero-3-phosphate + ADP + H(+) [RHEA:33747]
  1-(5Z,8Z,11Z,14Z-eicosatetraenoyl)-sn-glycerol + ATP = 1-(5Z,8Z,11Z,14Z-eicosatetraenoyl)-sn-glycero-3-phosphate + ADP + H(+) [RHEA:43328]

Pathway: glycerolipid metabolism (lipid metabolism) in Bos mutus.
